Organism: Olea europaea
Source: MapMan bin assignment (PLAZA 5.0)

Polypeptide (4):
Oeu012944.2, Oeu045612.1, Oeu053887.1, Oeu058414.1

MapMan bin: Phytohormone action > signalling peptides > NCRP (non-cysteine-rich-peptide) category > DVL/ROT-peptide activity
Identifier: 11.10.1.6
Parent bin: Phytohormone action > signalling peptides > NCRP (non-cysteine-rich-peptide) category
Child terms with annotated genes: Phytohormone action > signalling peptides > NCRP (non-cysteine-rich-peptide) category > DVL/ROT-peptide activity > DVL/RTFL-precursor polypeptide (4)
